Glycine, serine and threonine metabolism in Microbulbifer thermotolerans DAU221
Subsystem of EMBL GEMs Microbulbifer thermotolerans DAU221, a genome-scale metabolic model of Microbulbifer thermotolerans DAU221. It holds 3 reactions and 2 genes.
The model file names no subsystems; reactions are grouped by the subsystem or pathway that their identifiers have in BiGG, VMH, KEGG or MetaCyc, so a group may be only a fragment of its pathway.

1. Betaine-aldehyde dehydrogenase (BETALDHx), EC 1.2.1.8
   Betaine aldehyde + H2O + NAD+ -> Glycine betaine + 2 H+ + NADH  (cytosol)
   Genes: A3224_RS05955

2. Dihydrolipoamide dehydrogenase (LPD5)
   NAD+ + Dihydrolipoyl carrier protein LarG -> H+ + NADH + Lipoyl carrier protein LarG  (cytosol)

3. SER AL (SER_AL), EC 4.3.1.19
   L-Serine -> H+ + Pyruvate + Ammonia  (cytosol)
   Genes: ilvA

Genes: A3224_RS05955, ilvA